Pathway: Tryptophan metabolism - Cloacibacterium normanense
KEGG pathway cnr00380
Organism: Cloacibacterium normanense (Prokaryotes > Bacteria > Bacteroidota > Cloacibacterium)
Genes are placed on KEGG's reference pathway by orthology. The organism may not use every step.
Only part of this genome's gene assignments is listed here.
Class: Metabolism > Amino acid metabolism

[Reactions]
3-Hydroxyanthranilate => Cinnavalininate. 2 3-Hydroxyanthranilate + 4 Oxygen <=> Cinnavalininate + 2 Superoxide + 2 Hydrogen peroxide + 2 H+ (R02670, EC 1.11.1.21, 1.11.1.6). Catalysed by catalase: EB819_10030; catalase-peroxidase: katG (EB819_03650).
2-Oxoadipate => Glutaryl-CoA. 2-Oxoadipate + CoA + NAD+ <=> Glutaryl-CoA + CO2 + NADH + H+ (R01933, EC 1.2.1.-). Catalysed by dihydrolipoyl dehydrogenase: lpdA (EB819_04625), lpdA (EB819_05345); 2-oxoglutarate dehydrogenase E2 component (dihydrolipoamide succinyltransferase): odhB (EB819_02830), EB819_06360.
Acetoacetyl-CoA => Acetyl-CoA. 2 Acetyl-CoA <=> CoA + Acetoacetyl-CoA (R00238, EC 2.3.1.9). Catalysed by acetyl-CoA C-acetyltransferase: EB819_05025.
